Exchange and demand reactions in Desulfosporosinus youngiae DSM 17734
Subsystem of EMBL GEMs Desulfosporosinus youngiae DSM 17734, a genome-scale metabolic model of Desulfosporosinus youngiae DSM 17734. It holds 137 reactions.

Boundary reactions, extracellular space, both ways: H2O; H+; 2-Phosphoglycolate; 3,4-Dihydroxybenzoate; L-Leucine; 3-Methylbutanoic acid; L-alanine-D-glutamate-meso-2,6-diaminoheptanedioate; 4-Hydroxy-benzyl alcohol; 4-Hydroxybenzoate; L-Alanine; Chloride; L-alanine-D-glutamate-meso-2,6-diaminoheptanedioate-D-alanine; Acetoacetate; Acetaldehyde; Acetate; Choline; Phosphate; Ammonium; Adenine; 2-Oxoglutarate; L-Malate; D-Alanyl-D-alanine; D-Alanine; L-Glutamine; L-Threonine; L-Arginine; Allantoin; Cys-Gly; Maltose; N-Acetyl-D-glucosamine(anhydrous)N-Acetylmuramic acid; Fe3+; L-Lysine; Ornithine; Arsenite; Arsenate; Potassium; L-Proline; Methanol; Butyrate (n-C4:0); Benzoate; Calcium; 1,5-Diaminopentane; Catechol; Citrate; Magnesium; Mn2+; Co2+; Zinc; Succinate; Formate; CO2; Carbon monoxide; P-Cresol; L-Carnitine; Cu2+; O2; L-Glutamate; Decanoate (n-C10:0); 2-Dehydro-3-deoxy-D-gluconate; D-Lactate; D-Galacturonate; Ethanolamine; Ethanol; H2; Fe2+; Fumarate; Sn-Glycero-3-phosphoethanolamine; L-Galactonate; Galactitol; D-Glucuronate; Glycine betaine; Glycolate; Glycerol; Guanine; Hydrogen sulfide; Protoheme; L-Histidine; 4-Hydroxyphenylacetate; Hypoxanthine; Hexanoate (n-C6:0); Taurine; Isobutyrate; Indole 3 acetaldehyde; L-Isoleucine; Myo-Inositol; L-Lactate; Two linked disacharide pentapeptide murein units (uncrosslinked, middle of chain); Two disacharide linked murein units, pentapeptide crosslinked tetrapeptide (A2pm->D-ala) (middle of chain); Two disacharide linked murein units, pentapeptide corsslinked tripeptide (A2pm->A2pm) (middle of chain); Three linked disacharide pentapeptide murein units (uncrosslinked, middle of chain); Three disacharide linked murein units (pentapeptide crosslinked tetrapeptide (A2pm->D-ala) tetrapeptide corsslinked tetrapeptide (A2pm->D-ala)) (middle of chain); Two disacharide linked murein units, tetrapeptide corsslinked tetrapeptide (A2pm->D-ala) (middle of chain); Three disacharide linked murein units (tetrapeptide crosslinked tetrapeptide (A2pm->D-ala) & tetrapeptide corsslinked tetrapeptide (A2pm->D-ala)) (middle of chain); Two linked disacharide pentapeptide and tetrapeptide murein units (uncrosslinked, middle of chain); Two linked disacharide tetrapeptide murein units (uncrosslinked, middle of chain); Two linked disacharide tetrapeptide and tripeptide murein units (uncrosslinked, middle of chain); Two linked disacharide pentapeptide and tripeptide murein units (uncrosslinked, middle of chain); Melibiose; L-Methionine; Molybdate; Undecaprenyl-diphospho-N-acetylmuramoyl-(N-acetylglucosamine)-L-ala-D-glu-meso-2,6-diaminopimeloyl-D-ala-D-ala; Undecaprenyl diphosphate; Methanesulfonate; Nitrite; Nitrate; Undecaprenyl diphosphate galactose-rhamnose-mannose-abequose-acetyl; Octanoate (n-C8:0); Phenylacetic acid; (R)-Pantothenate; Propionate (n-C3:0); L-Prolinylglycine; Putrescine; Pyruvate; Sulfate; Urate; L-Valine; Raffinose; Spermidine; Urea; D-Ribose; D-Sorbitol; Shikimate; Sulfite; Sulfur; Sucrose; Thiamin; Thiosulfate; Undecaprenyl phosphate; Uracil; Xanthine.
Boundary reactions, cytosol, leaves the system: 2-Octaprenyl-6-hydroxyphenol; 4-Hydroxy-benzyl alcohol; 5'-deoxyribose; Aminoacetaldehyde; Bis-molybdopterin guanine dinucleotide; Lipoate (protein bound); Siroheme.